Psmg4
Organism: Mus musculus (translated from human by orthology)
Evidence: text mining, prediction, high-throughput screens or automatic expansion of pathway diagrams; not curated as such by hand
Identifier: P0C7N9
Protein name: Proteasome assembly chaperone 4

Text-mined or predicted regulation:
- Transcription factors without a cited paper, each regulates transcription of Psmg4: Arid2, Klf9, Mycn [ReMap, DoRothEA confidence D]; Cebpa, Ctcf, E2f4, Egr1, Ets1, Fos, Gata2, Gata3, Hnf4a, Mitf, Tfap2c, Znf263 [PAZAR, DoRothEA confidence D]; Mbd1 [ARACNe-GTEx, ReMap, DoRothEA confidence C]